Protein homeostasis > protein quality control > ER Quality Control (ERQC) machinery > BiP chaperone system > ERdj3B-BiP-SDF2 chaperone complex > component SDF2
Petunia axillaris, MapMan bin assignment (PLAZA 5.0)

Identifier: 19.1.1.2.1.3
Parent bin: Protein homeostasis > protein quality control > ER Quality Control (ERQC) machinery > BiP chaperone system > ERdj3B-BiP-SDF2 chaperone complex

Genes assigned to this bin (1):
- Peaxi162Scf00332g00435
